Organism: Actinidia chinensis
Source: MapMan bin assignment (PLAZA 5.0)

Subunit alpha (6):
Actinidia16772, Actinidia12588, Actinidia18808, Actinidia35209, Actinidia12589, Actinidia16770

Subunit beta (4):
Actinidia07123, Actinidia12673, Actinidia20446, Actinidia24088

Subunit gamma (3):
Actinidia36809, Actinidia30871, Actinidia08875

MapMan bin: Protein translocation > endoplasmic reticulum > co-translational insertion system > Sec61 subcomplex
Identifier: 23.3.1.3
Parent bin: Protein translocation > endoplasmic reticulum > co-translational insertion system
Child terms with annotated genes: Protein translocation > endoplasmic reticulum > co-translational insertion system > Sec61 subcomplex > subunit alpha (6); Protein translocation > endoplasmic reticulum > co-translational insertion system > Sec61 subcomplex > subunit beta (4); Protein translocation > endoplasmic reticulum > co-translational insertion system > Sec61 subcomplex > subunit gamma (3)
